Glycerophospholipid metabolism in Kyrpidia tusciae DSM 2912

Class: Membrane lipid metabolism. Proteins placed by automatic annotation (unreviewed entries).

Member: glycerol-3-phosphate dehydrogenase [NAD(P)(+)] (EC 1.1.1.94); glycerol-3-phosphate dehydrogenase (NAD(+)) (EC 1.1.1.8). Genes: gpsA (Btus_1767, D5WQ58)
  sn-glycerol 3-phosphate + NAD(+) = dihydroxyacetone phosphate + NADH + H(+) [RHEA:11092]
  sn-glycerol 3-phosphate + NADP(+) = dihydroxyacetone phosphate + NADPH + H(+) [RHEA:11096]
